One subsystem of AGORA2 Bacteroides fragilis str DS 208, a genome-scale metabolic model of Bacteroides fragilis str DS 208, version 2.01: 29 reactions and 19 genes.

1. D-alanine-polyphosphoribitol ligase
   45 D-alanine + 45 ATP + Prenol-45n teichoic acid => 45 AMP + 45 Water + 45 Diphosphate + Prenol-45n teichoic acid-alanine substituted  (cytosol)
   Genes: unknown genes and M072_RS06840 and unknown gene

2. glucosamine-1-phosphate N-acetyltransferase, EC 2.3.1.157
   Acetyl-CoA + D-Glucosamine 1-phosphate => N-Acetyl-D-glucosamine 1-phosphate + Coenzyme A + proton  (cytosol)

3. glutamine synthetase (uaaAgld), EC 6.3.1.2
   ATP + Ammonium + Undecaprenyl-diphospho-N-acetylmuramoyl-(N-acetylglucosamine)-L-alanyl-D-glutamyl-L-lysyl-D-alanyl-D-alanine => ADP + proton + hydrogenphosphate + Undecaprenyl-diphospho-N-acetylmuramoyl-(N-acetylglucosamine)-L-alanyl-D-glutaminyl-L-lysyl-D-alanyl-D-alanine  (cytosol)
   Genes: M072_RS10900

4. phosphoglucosamine mutase, EC 5.4.2.10
   D-Glucosamine 1-phosphate <=> D-Glucosamine 6-phosphate  (cytosol)
   Genes: M072_RS04335

5. DTDP-4-Dehydrorhamnose 3, 5-Epimerase, EC 5.1.3.13
   dTDP-4-dehydro-6-deoxy-alpha-D-glucose(2-) => dTDP-4-dehydro-6-deoxy-L-mannose(2-)  (cytosol)
   Genes: M072_RS04240 or M072_RS15595 or M072_RS05305 or M072_RS10700

6. myristoyl-lipoteichoic acid synthesis (n=24), linked, N-acetylglucosamine substituted, EC 2.7.8.-
   Myristoyllipoteichoic acid (n=24), linked, unsubstituted + 24 UDP-N-acetyl-alpha-D-glucosamine(2-) <=> 24 proton + Myristoyllipoteichoic acid (n=24), linked, N-acetyl-D-glucosamine + 24 UDP  (cytosol)
   Genes: M072_RS09725 or M072_RS05290

7. palmitoyl-lipoteichoic acid synthesis (n=24), linked, N-acetylglucosamine substituted, EC 2.7.8.-
   Palmitoyllipoteichoic acid (n=24), linked, unsubstituted + 24 UDP-N-acetyl-alpha-D-glucosamine(2-) <=> 24 proton + Palmitoyllipoteichoic acid (n=24), linked, N-acetyl-D-glucosamine + 24 UDP  (cytosol)
   Genes: M072_RS09725 or M072_RS05290

8. stearoyl-lipoteichoic acid synthesis (n=24), linked, N-acetylglucosamine substituted, EC 2.7.8.-
   Stearoyllipoteichoic acid (n=24), linked, unsubstituted + 24 UDP-N-acetyl-alpha-D-glucosamine(2-) <=> 24 proton + Stearoyllipoteichoic acid (n=24), linked, N-acetyl-D-glucosamine + 24 UDP  (cytosol)
   Genes: M072_RS05290 or M072_RS09725

9. anteisopentadecanoyl-lipoteichoic acid synthesis (n=24), linked, N-acetylglucosamine substituted, EC 2.7.8.-
   Anteisopentadecanoyllipoteichoic acid (n=24), linked, unsubstituted + 24 UDP-N-acetyl-alpha-D-glucosamine(2-) <=> Anteisopentadecanoyllipoteichoic acid (n=24), linked, N-acetyl-D-glucosamine + 24 proton + 24 UDP  (cytosol)
   Genes: M072_RS09725 or M072_RS05290

10. anteisoheptadecanoyl-lipoteichoic acid synthesis (n=24), linked, N-acetylglucosamine substituted, EC 2.7.8.-
   Anteisoheptadecanoyllipoteichoic acid (n=24), linked, unsubstituted + 24 UDP-N-acetyl-alpha-D-glucosamine(2-) <=> Anteisoheptadecanoyllipoteichoic acid (n=24), linked, N-acetyl-D-glucosamine + 24 proton + 24 UDP  (cytosol)
   Genes: M072_RS09725 or M072_RS05290

11. isotetradecanoyl-lipoteichoic acid synthesis (n=24), linked, N-acetylglucosamine substituted, EC 2.7.8.-
   Isotetradecanoyllipoteichoic acid (n=24), linked, unsubstituted + 24 UDP-N-acetyl-alpha-D-glucosamine(2-) <=> 24 proton + Isotetradecanoyllipoteichoic acid (n=24), linked, N-acetyl-D-glucosamine + 24 UDP  (cytosol)
   Genes: M072_RS05290 or M072_RS09725

12. isopentadecanoyl-lipoteichoic acid synthesis (n=24), linked, N-acetylglucosamine substituted, EC 2.7.8.-
   Isopentadecanoyllipoteichoic acid (n=24), linked, unsubstituted + 24 UDP-N-acetyl-alpha-D-glucosamine(2-) <=> 24 proton + Isopentadecanoyllipoteichoic acid (n=24), linked, N-acetyl-D-glucosamine + 24 UDP  (cytosol)
   Genes: M072_RS09725 or M072_RS05290

13. isohexadecanoyl-lipoteichoic acid synthesis (n=24), linked, N-acetylglucosamine substituted, EC 2.7.8.-
   Isohexadecanoyllipoteichoic acid (n=24), linked, unsubstituted + 24 UDP-N-acetyl-alpha-D-glucosamine(2-) <=> 24 proton + Isohexadecanoyllipoteichoic acid (n=24), linked, N-acetyl-D-glucosamine + 24 UDP  (cytosol)
   Genes: M072_RS05290 or M072_RS09725

14. isoheptadecanoyl-lipoteichoic acid synthesis (n=24), linked, N-acetylglucosamine substituted, EC 2.7.8.-
   Isoheptadecanoyllipoteichoic acid (n=24), linked, unsubstituted + 24 UDP-N-acetyl-alpha-D-glucosamine(2-) <=> 24 proton + Isoheptadecanoyllipoteichoic acid (n=24), linked, N-acetyl-D-glucosamine + 24 UDP  (cytosol)
   Genes: M072_RS09725 or M072_RS05290

15. UDP-N-acetylenolpyruvoylglucosamine reductase, EC 1.1.1.158
   proton + Nicotinamide adenine dinucleotide phosphate - reduced + UDP-N-acetyl-3-O-(1-carboxyvinyl)-D-glucosamine => Nicotinamide adenine dinucleotide phosphate + UDP-N-acetylmuramate  (cytosol)
   Genes: M072_RS08240

16. UDP-N-acetylmuramoyl-L-alanine synthetase, EC 6.3.2.8
   L-alanine + ATP + UDP-N-acetylmuramate => ADP + proton + hydrogenphosphate + UDP-N-acetylmuramoyl-L-alanine  (cytosol)
   Genes: M072_RS18850

17. UDP-N-acetylmuramoyl-L-alanyl-D-glutamate synthetase, EC 6.3.2.9
   ATP + D-Glutamate + UDP-N-acetylmuramoyl-L-alanine => ADP + proton + hydrogenphosphate + UDP-N-acetylmuramoyl-L-alanyl-D-glutamate  (cytosol)
   Genes: M072_RS18835

18. UDP-N-acetylmuramoyl-L-alanyl-D-glutamyl-meso-2,6-diaminopimelate synthetase, EC 6.3.2.13
   meso-2,6-Diaminoheptanedioate + ATP + UDP-N-acetylmuramoyl-L-alanyl-D-glutamate => ADP + proton + hydrogenphosphate + UDP-N-acetylmuramoyl-L-alanyl-D-gamma-glutamyl-meso-2,6-diaminopimelate  (cytosol)
   Genes: M072_RS18825

19. UDP-N-acetylmuramoyl-L-alanyl-D-glutamyl-meso-2,6-diaminopimeloyl-D-alanyl-D-alanine synthetase, EC 6.3.2.15
   D-Alanyl-D-alanine + ATP + UDP-N-acetylmuramoyl-L-alanyl-D-gamma-glutamyl-meso-2,6-diaminopimelate => ADP + proton + hydrogenphosphate + UDP-N-acetylmuramoyl-L-alanyl-D-glutamyl-meso-2,6-diaminopimeloyl-D-alanyl-D-alanine  (cytosol)

20. phospho-N-acetylmuramoyl-pentapeptide-transferase (meso-2,6-diaminopimelate), EC 2.7.8.13
   Undecaprenyl phosphate + UDP-N-acetylmuramoyl-L-alanyl-D-glutamyl-meso-2,6-diaminopimeloyl-D-alanyl-D-alanine => Undecaprenyl-diphospho-N-acetylmuramoyl-L-alanyl-D-glutamyl-meso-2,6-diaminopimeloyl-D-alanyl-D-alanine + UMP  (cytosol)
   Genes: M072_RS18830

21. UDP-N-acetylglucosamine-N-acetylmuramyl-(pentapeptide)pyrophosphoryl-undecaprenol N-acetylglucosamine transferase, EC 2.4.1.227
   UDP-N-acetyl-alpha-D-glucosamine(2-) + Undecaprenyl-diphospho-N-acetylmuramoyl-L-alanyl-D-glutamyl-meso-2,6-diaminopimeloyl-D-alanyl-D-alanine => proton + Undecaprenyl-diphospho-N-acetylmuramoyl-(N-acetylglucosamine)-L-ala-D-glu-meso-2,6-diaminopimeloyl-D-ala-D-ala + UDP  (cytosol)
   Genes: M072_RS18845

22. glutamine synthetase (uaagmda), EC 6.3.1.2
   ATP + Ammonium + Undecaprenyl-diphospho-N-acetylmuramoyl-(N-acetylglucosamine)-L-ala-D-glu-meso-2,6-diaminopimeloyl-D-ala-D-ala => ADP + proton + hydrogenphosphate + Undecaprenyl-diphospho-N-acetylmuramoyl-(N-acetylglucosamine)-L-alanyl-D-glutaminyl-meso-2,6-diaminopimeloyl-D-alanyl-D-alanine  (cytosol)
   Genes: M072_RS10900

23. Peptidoglycan subunit synthesis
   Peptidoglycan polymer (n-1 subunits) + proton + Undecaprenyl-diphospho-N-acetylmuramoyl-(N-acetylglucosamine)-L-ala-D-glu-meso-2,6-diaminopimeloyl-D-ala-D-ala => Peptidoglycan polymer (n subunits) + Carbon dioxide + Undecaprenyl diphosphate  (cytosol)
   Genes: M072_RS14330

24. undecaprenyl-diphosphatase, EC 3.6.1.27
   Water + Undecaprenyl diphosphate => proton + hydrogenphosphate + Undecaprenyl phosphate  (cytosol)
   Genes: M072_RS19745

25. UDP-N-acetylglucosamine:undecaprenylphosphate N-acetylglucosamine -1-phosphate transferase, EC 2.7.8.33
   UDP-N-acetyl-alpha-D-glucosamine(2-) + Undecaprenyl phosphate => UMP + Undecaprenyl diphospho N-acetyl-glucosamine  (cytosol)
   Genes: M072_RS09725 or M072_RS05290

26. phospho-N-acetylmuramoyl-pentapeptide-transferase (gamma-glutamate), EC 2.7.8.13
   UDP-N-acetylmuramoyl-L-alanyl-gamma-D-glutamyl-L-lysyl-D-alanyl-D-alanine + Undecaprenyl phosphate => Undecaprenyl-diphospho-N-acetylmuramoyl-L-alanyl-gamma-D-glutamyl-L-lysyl-D-alanyl-D-alanine + UMP  (cytosol)
   Genes: M072_RS18830

27. UDP-N-acetylglucosamine-N-acetylmuramyl-(pentapeptide)pyrophosphoryl-undecaprenol N-acetylglucosamine transferase, EC 2.4.1.227
   Undecaprenyl-diphospho-N-acetylmuramoyl-L-alanyl-gamma-D-glutamyl-L-lysyl-D-alanyl-D-alanine + UDP-N-acetyl-alpha-D-glucosamine(2-) => proton + Undecaprenyl-diphospho-N-acetylmuramoyl-(N-acetylglucosamine)-L-alanyl-gamma-D-glutamyl-L-lysyl-D-alanyl-D-alanine + UDP  (cytosol)
   Genes: M072_RS18845

28. glutamine synthetase (uaaGgla), EC 6.3.1.2
   ATP + Ammonium + Undecaprenyl-diphospho-N-acetylmuramoyl-(N-acetylglucosamine)-L-alanyl-gamma-D-glutamyl-L-lysyl-D-alanyl-D-alanine => ADP + proton + hydrogenphosphate + Undecaprenyl-diphospho-N-acetylmuramoyl-(N-acetylglucosamine)-L-alanyl-D-isoglutaminyl-L-lysyl-D-alanyl-D-alanine  (cytosol)
   Genes: M072_RS10900

29. Undecaprenyl diphosphate synthase, EC 2.5.1.31
   Farnesyl diphosphate + 8 Isopentenyl diphosphate => 8 Diphosphate + Undecaprenyl diphosphate  (cytosol)
   Genes: M072_RS18030 or M072_RS19565

Subsystem: Cell wall biosynthesis